Organism: Clohesyomyces aquaticus. Proteins placed by automatic annotation (unreviewed entries).

Other members. Genes: BCR34DRAFT_558076 (A0A1Y2A013)

Pathway: L-lysine degradation via saccharopine pathway (amino-acid degradation) in Clohesyomyces aquaticus.
